folate polyglutamylation

Organism: Helianthus annuus
Source: SunflowerCyc enzyme list, placed on PMN pathways by enzyme name (computationally predicted pathway/genome database)

Identifier: PWY-2161
Pathway class: Folate Biosynthesis
Evidence in the reference record: experimental

Summary (from the reference record of this pathway):
General background: Folates act as carriers of one-carbon units in bacterial, mammalian and plant tissues and have been found central to the biosynthesis of various elemental compounds, including glycine, methionine, formylmethionine, thymidylate, pantothenate and purine nucleotides [PMID 11337394]. Polyglutamylation of folates up to seven glutamates appears to be crucial since the turnover rate of those compounds is markedly increased [PMID 9190084] and meets the high demands for folates as observed in plants [PMID 11960743]. The turnover of polyglutamylated folates is realized in various pathways (see folate polyglutamylation II) ensuring the recycling and interconversion of those at high costs produced metabolites. The broad variety of folates biosynthesized in tetrahydrofolate biosynthesis II or folate transformations II form the substrates for the polyglutamylation (this pathway) and the pathway transforming the various folate species (see folate transformations I). About the pathway: Polyglutamylation probably takes place after the reduction step of dihydrofoalate to tetrahydrofolate inclusive the subsequent conversion of related derivatives. The addition of glutamate residues to folate occurs via γ-carboxy-links that represent a specific bond which cannot be cleaved by peptidases or proteases specific for α-carboxyl-linked peptide bonds and require the catalytic specificity of gamma-glutamyl hydrolase. The serine hydroxymethyltransferase converts 5,10-methylene-THF to tetrahydrofolate and possesses also a second catalytic activity converting 5,10-methenyl-tetrahydrofolate to 5-formyl-tetrahydrofolate in the presence of glycine [PMID 2201683] [PMID 1536856]. In the next reaction(s) folylpolyglutamate synthase catalyzes the stepwise formation of polyglutamates from various folates [PMID 11752472] which range from terahydrofolate polyglutamates over N10formyl-tetrahydrofolates to 5,10-methylene-tetrahydrofolates. The intermediary step of the reversible formation of N10formyl-tetrahydrofolate from tetrahydrofolate is carried out by formate-tetrahydrofolate ligase (syn. 10-formyl-THF synthetase) which has been demonstrated to possess a monofunctional activity in plants in contrast to the trifunctional complex in other eucaryotes [PMID 1644815] [PMID 12668769].

Steps:
1. a tetrahydrofolate + ATP + formate <=> an N10-formyltetrahydrofolate + ADP + phosphate (EC 6.3.4.3; FORMATETHFLIG-RXN)
   enzyme: formate:tetrahydropteroylpolyglutamate ligase, encoded by HanXRQChr07g0196791, HanXRQChr11g0344961
2. an N10-formyltetrahydrofolate + L-glutamate + ATP => an N10-formyltetrahydrofolate + ADP + phosphate (EC 6.3.2.17; FORMYLTHFGLUSYNTH-RXN)
   enzyme: 10-formyl-tetrahydrofolylpolyglutamate synthetase, encoded by HanXRQChr09g0247031, HanXRQChr02g0039031, HanXRQChr08g0221221, HanXRQChr10g0298631
3. L-serine + a tetrahydrofolate <=> glycine + a 5,10-methylenetetrahydrofolate + H2O (EC 2.1.2.1; GLYOHMETRANS-RXN)
   enzyme: 5,10-methylenetetrahydrofolate:glycine hydroxymethyltransferase, encoded by HanXRQChr16g0511981, HanXRQChr05g0163671, HanXRQChr14g0436381, HanXRQChr14g0455201, HanXRQChr01g0002211, HanXRQChr17g0548331, HanXRQChr06g0181221, HanXRQChr15g0485781, HanXRQChr15g0475391, HanXRQChr11g0324441, HanXRQChr10g0298111
4. a 5,10-methylenetetrahydrofolate + L-glutamate + ATP => a 5,10-methylenetetrahydrofolate + ADP + phosphate (EC 6.3.2.17; RXN0-2921)
   no enzyme is linked to this step in the database
5. a tetrahydrofolate + L-glutamate + ATP => a tetrahydrofolate + ADP + phosphate (EC 6.3.2.17; FOLYLPOLYGLUTAMATESYNTH-RXN)
   enzyme: folylpoly-alpha-glutamate synthetase, encoded by HanXRQChr09g0247031, HanXRQChr02g0039031, HanXRQChr08g0221221, HanXRQChr10g0298631

Genes (17): HanXRQChr07g0196791, HanXRQChr11g0344961, HanXRQChr09g0247031, HanXRQChr02g0039031, HanXRQChr08g0221221, HanXRQChr10g0298631, HanXRQChr16g0511981, HanXRQChr05g0163671, HanXRQChr14g0436381, HanXRQChr14g0455201, HanXRQChr01g0002211, HanXRQChr17g0548331, HanXRQChr06g0181221, HanXRQChr15g0485781, HanXRQChr15g0475391, HanXRQChr11g0324441, HanXRQChr10g0298111
